CTP biosynthesis via salvage pathway in Leishmania braziliensis

Class: Pyrimidine metabolism. Proteins placed by automatic annotation (unreviewed entries).

Sub-pathway: CTP from cytidine
Step 1 of 3: uridine/cytidine kinase (EC 2.7.1.48). Genes: LBRM_31_2760 (A4HJN1), LBRM_31_2810 (A4HJN5)
  cytidine + ATP = CMP + ADP + H(+) [RHEA:24674]
  uridine + ATP = UMP + ADP + H(+) [RHEA:16825]
